# Integrated stress response (ISR) signaling pathway - Tritonibacter mobilis
KEGG pathway rmb04156
Organism: Tritonibacter mobilis (Prokaryotes > Bacteria > Alphaproteobacteria > Tritonibacter)
The steps and any description are KEGG's general ones. This genome's genes are matched to them by orthology.
Class: Cellular Processes > Cell growth and death

[Genes]
- K529_000770: tRNA-Met [K14230]
- K529_001945: tRNA-Met [K14230]
- K529_006170: tRNA-Met [K14230]
- K529_016760: tRNA-Met [K14230]
- K529_017725: tRNA-Met [K14230]
- K529_019820: tRNA-Met [K14230]
- dnaK (K529_000050): molecular chaperone DnaK [K04043]
- groEL (K529_010385): molecular chaperone GroEL [K04077; EC 5.6.1.7]
- K529_003395: gamma-glutamylcyclotransferase [K07232; EC 4.3.2.7]
- K529_021725: gamma-glutamylcyclotransferase [K07232; EC 4.3.2.7]
